One subsystem of Haecon_GEMv04 (haecon-GEM), a genome-scale metabolic model of Haemonchus contortus: 42 reactions and 32 genes.

1. ATP:(R)-glycerate 3-phosphotransferase, EC 2.7.1.31
   ATP + glycerate -> 3-phospho-D-glycerate + ADP + H+  (cytosol)
   Genes: V3C99_002840
   Evidence: PMID 16753811, 216417, 2537226, 6252205

2. ATP:(R)-glycerate 3-phosphotransferase, EC 2.7.1.31
   ATP + glycerate -> 3-phospho-D-glycerate + ADP + H+  (mitochondria)
   Genes: V3C99_002840
   Evidence: PMID 16753811, 216417, 2537226, 6252205

3. MAR03752, EC 1.3.8.5, 1.3.8.1, 1.3.99.12
   FADH2 + methacrylyl-CoA <-> FAD + isobutyryl-CoA  (mitochondria)
   Genes: V3C99_014903 or V3C99_014905
   Evidence: PMID 12855692, 6401712, 6874697, 3597357

4. 3-methylbutanoyl-CoA:electron-transfer flavoprotein 2,3-oxidoreductase, EC 1.3.8.4, 1.3.8.5
   3-methylcrotonyl-CoA + FADH2 <-> FAD + isovaleryl-CoA  (mitochondria)
   Genes: V3C99_009837 or V3C99_014903 or V3C99_014905
   Evidence: PMID 3597357, 9214289

5. MAR03784, EC 1.3.8.5, 1.3.8.1, 1.3.99.12
   2-methylbutyryl-CoA + FAD <-> FADH2 + tiglyl-CoA  (mitochondria)
   Genes: V3C99_014903 or V3C99_014905
   Evidence: PMID 6401712

6. 3-Phosphoserine:2-oxoglutarate aminotransferase, EC 2.6.1.52
   3-phosphonooxypyruvate + glutamate <-> 3-phosphoserine + AKG  (cytosol)
   Genes: V3C99_004541
   Evidence: PMID 12633500, 6089514

7. O-phospho-L-serine phosphohydrolase, EC 3.1.3.3
   3-phosphoserine + H2O -> Pi + serine  (cytosol)
   Genes: V3C99_002372 or V3C99_007208
   Evidence: PMID 4307821

8. 5,10-Methylenetetrahydrofolate:glycine hydroxymethyltransferase, EC 2.1.2.1
   serine + THF <-> 5,10-methylene-THF + glycine + H2O  (cytosol)
   Genes: V3C99_001245
   Evidence: PMID 10762066, 6821365, 8505317

9. L-serine ammonia-lyase, EC 4.3.1.17, 4.3.1.19
   serine -> H+ + NH3 + pyruvate  (cytosol)
   Genes: V3C99_005401
   Evidence: PMID 4433562

10. L-Serine:pyruvate aminotransferase, EC 2.6.1.51
   pyruvate + serine -> alanine + hydroxypyruvate  (cytosol)
   Genes: V3C99_010684
   Evidence: PMID 10347152, 6469715

11. MAR04199, EC 3.5.1.14
   H2O + N-acetyl-L-alanine <-> acetate + alanine  (cytosol)
   Genes: V3C99_001866 or V3C99_010078
   Evidence: PMID 9518469

12. MAR04937, EC 2.3.2.2
   alanine + GSH <-> cys-gly + gamma-L-glutamyl-L-alanine  (cytosol)
   Genes: V3C99_005104
   Evidence: PMID 7892271

13. hydroxypyruvate aldose-ketose-isomerase, EC 5.3.1.22
   hydroxypyruvate -> 2-hydroxy-3-oxopropanoate  (cytosol)
   Genes: V3C99_000989

14. L-serine hydro-lyase, EC 4.3.1.17, 4.3.1.19
   serine -> dehydroalanine + H2O  (cytosol)
   Genes: V3C99_005401
   Evidence: PMID 4433562

15. 2-aminoacrylate aminohydrolase, EC 4.3.1.17, 4.3.1.19
   dehydroalanine + H2O -> H+ + NH3 + pyruvate  (cytosol)
   Genes: V3C99_005401
   Evidence: PMID 15618015, 4156834

16. Acetyl-CoA:glycine C-acetyltransferase, EC 2.3.1.29
   CoA + L-2-amino-3-oxobutanoic acid <-> acetyl-CoA + glycine  (mitochondria)
   Genes: V3C99_007204

17. Acetylation of Glycine
   acetyl-CoA + glycine -> CoA + H+ + Acetyl-Glycine  (mitochondria)
   Evidence: PMID 24816252

18. Acetylation of Threonine
   acetyl-CoA + threonine -> CoA + H+ + Acetyl-Threonine  (mitochondria)
   Evidence: PMID 24816252

19. Acetylation of Homoserine
   acetyl-CoA + homoserine -> CoA + H+ + Acetylhomoserine  (mitochondria)
   Evidence: PMID 24816252

20. MAR03939, EC 2.3.1.37
   2-amino-3-oxoadipate + CoA <-> glycine + succinyl-CoA  (mitochondria)
   Genes: V3C99_009637 or V3C99_009645
   Evidence: PMID 7592562

21. succinyl-CoA:glycine C-succinyltransferase (decarboxylating), EC 2.3.1.37
   glycine + H+ + succinyl-CoA -> 5-aminolevulinate + CO2 + CoA  (mitochondria)
   Genes: V3C99_009637 or V3C99_009645
   Evidence: PMID 7592562

22. MAR08433, EC 1.8.1.4, 2.1.2.10
   [protein]-N6-(lipoyl)lysine [cytosol] + glycine [mitochondria] + H+ [mitochondria] -> CO2 [mitochondria] + S-aminomethyldihydrolipoamide [mitochondria]
   Genes: V3C99_004756 and V3C99_010736
   Evidence: PMID 24798336

23. MAR08434, EC 1.8.1.4, 2.1.2.10
   S-aminomethyldihydrolipoamide [mitochondria] + THF [mitochondria] -> [protein]-N6-(dihydrolipoyl)lysine [cytosol] + 5,10-methylene-THF [mitochondria] + H+ [mitochondria] + NH3 [mitochondria]
   Genes: V3C99_004756 and V3C99_014438
   Evidence: PMID 24798336

24. sarcosine:oxygen oxidoreductase (demethylating), EC 1.5.3.1, 1.5.99.1
   FAD + H2O + sarcosine -> FADH2 + formaldehyde + glycine  (peroxisome)
   Genes: V3C99_017320

25. glycine:oxygen oxidoreductase (deaminating), EC 1.4.3.3
   FAD + glycine + H2O -> FADH2 + glyoxalate + H+ + NH3  (peroxisome)
   Genes: V3C99_006169 or V3C99_015739

26. L-Alanine:glyoxylate aminotransferase, EC 2.6.1.44
   alanine + glyoxalate -> glycine + pyruvate  (peroxisome)
   Genes: V3C99_010684

27. L-Serine:pyruvate aminotransferase, EC 2.6.1.51
   pyruvate + serine -> alanine + hydroxypyruvate  (peroxisome)
   Genes: V3C99_010684

28. MAR03860
   H+ + L-2-amino-3-oxobutanoic acid -> aminoacetone + CO2  (mitochondria)

29. L-threonine acetaldehyde-lyase (glycine-forming)
   threonine -> acetaldehyde + glycine  (cytosol)

30. MAR04584, EC 2.7.3.2
   ATP + creatine <-> ADP + creatine-phosphate + H+  (cytosol)
   Genes: V3C99_004358 or V3C99_019083

31. MAR04696, EC 1.1.99.1
   choline + NAD+ -> betaine_aldehyde + H+ + NADH  (cytosol)
   Genes: V3C99_012080

32. p-cumic alcohol:NAD+ oxidoreductase, EC 1.2.1.8
   betaine_aldehyde + H2O + NAD+ -> betaine + 2 H+ + NADH  (cytosol)
   Genes: V3C99_001712
   Evidence: PMID 10505788, 7646513

33. p-Cumic alcohol:NADP+ oxidoreductase, EC 1.2.1.8
   betaine_aldehyde + H2O + NADP+ -> betaine + 2 H+ + NADPH  (cytosol)
   Genes: V3C99_001712
   Evidence: PMID 10505788, 7646513

34. N,N-dimethylglycine,5,6,7,8-tetrahydrofolate:electron-transferflavoprotein oxidoreductase (demethylating,5,10-methylenetetrahydrofolate-forming), EC 1.5.8.4
   formaldehyde + H+ + NADPH + sarcosine <-> dimethylglycine + H2O + NADP+  (cytosol)
   Genes: V3C99_006019

35. L-Alanine:glyoxylate aminotransferase, EC 2.6.1.44
   alanine + glyoxalate -> glycine + pyruvate  (mitochondria)
   Genes: V3C99_004601 or V3C99_010684

36. Tetrahydrofolate:L-glutamate gamma-ligase (ADP-forming), EC 6.3.2.17
   6 ATP + 6 glutamate + THF -> 6 ADP + 6 H+ + 6 Pi + THF-hexaglutamate  (cytosol)
   Genes: V3C99_003895
   Evidence: PMID 16859665, 2645826, 2695555, 7027025, 7142207

37. Dihydrolipoamide:NAD+ oxidoreductase, EC 1.8.1.4, 2.1.2.10
   H+ + lipoamide + NADH <-> dihydrolipoamide + NAD+  (mitochondria)
   Genes: V3C99_007839
   Evidence: PMID 2643922

38. glycolate:oxygen 2-oxidoreductase, EC 1.1.3.15
   glycolate + O2 -> glyoxalate + H2O2  (cytosol)
   Genes: V3C99_015866

39. MAR08441, EC 1.1.99.1
   choline + FAD -> betaine_aldehyde + FADH2  (mitochondria)
   Genes: V3C99_012080

40. p-cumic alcohol:NAD+ oxidoreductase, EC 1.2.1.8
   betaine_aldehyde + H2O + NAD+ -> betaine + 2 H+ + NADH  (mitochondria)
   Genes: V3C99_001712

41. MAR08442, EC 1.2.7.2
   2-oxobutyrate + CoA + NAD+ -> CO2 + NADH + propanoyl-CoA  (cytosol)

42. ATP:L-homoserine O-phosphotransferase, EC 2.7.1.39
   ATP + homoserine -> ADP + H+ + O-phospho-L-homoserine  (cytosol)

Subsystem: Glycine, serine and threonine metabolism